Heme A biosynthesis in Parahoeflea olei

Class: Porphyrin-containing compound metabolism. Proteins placed by automatic annotation (unreviewed entries).

Sub-pathway: heme A from heme O
Step 1 of 1: heme a synthase (EC 1.17.99.9). Genes: ctaA (AWJ14_17705, A0A1C1YTK8)
  Fe(II)-heme o + 2 A + H2O = Fe(II)-heme a + 2 AH2 [RHEA:63388]
